Vitamin B2 metabolism in Staphylococcus xylosus ERR2221122
Subsystem of AGORA2 Staphylococcus xylosus ERR2221122, a genome-scale metabolic model of Staphylococcus xylosus ERR2221122, version 2.01. It holds 12 reactions and 11 genes.

reaction | equation | compartment | EC | gene rule | PMID
DB4PS: 3,4-Dihydroxy-2-butanone-4-phosphate synthase | D-ribulose 5-phosphate(2-) → 3,4-dihydroxy-2-butanone 4-phosphate + Formate + H+ | cytosol | 4.1.99.12 | ERR2221122.contigs.RAST.CDS.1953 and ERR2221122.contigs.RAST.CDS.1953 | -
RBFSa: riboflavin synthase | 4-(1-D-Ribitylamino)-5-aminouracil + 3,4-dihydroxy-2-butanone 4-phosphate → 6,7-Dimethyl-8-(1-D-ribityl)lumazine + 2 H2O + phosphate | cytosol | 2.5.1.9 | ERR2221122.contigs.RAST.CDS.1954 | -
RBFSb: riboflavin synthase | 2 6,7-Dimethyl-8-(1-D-ribityl)lumazine → 4-(1-D-Ribitylamino)-5-aminouracil + Riboflavin | cytosol | 2.5.1.9 | ERR2221122.contigs.RAST.CDS.1952 | -
RBFK: Riboflavin Kinase | ATP + Riboflavin → ADP + FMN + H+ | cytosol | 2.7.1.26 | ERR2221122.contigs.RAST.CDS.2459 and ERR2221122.contigs.RAST.CDS.2459 | -
FMNAT: FMN Adenylyltransferase | ATP + FMN + H+ → FAD + Diphosphate | cytosol | 2.7.7.2 | ERR2221122.contigs.RAST.CDS.2459 and ERR2221122.contigs.RAST.CDS.2459 | -
FMNRx: FMN reductase | FMN + H+ + NADH → Reduced FMN + NAD+ | cytosol | 1.5.1.29 | ERR2221122.contigs.RAST.CDS.1656 or ERR2221122.contigs.RAST.CDS.327 | -
FERO: Ferroxidase | 4 Fe2+ + 4 H+ + O2 → 4 Fe3+ + 2 H2O | cytosol | 1.16.3.1 | ERR2221122.contigs.RAST.CDS.380 | -
GTPCII: GTP cyclohydrolase II | GTP + 3 H2O → 2,5-Diamino-6-hydroxy-4-(5-phosphoribosylamino)-pyrimidine + Formate + 2 H+ + Diphosphate | cytosol | 3.5.4.25 | ERR2221122.contigs.RAST.CDS.1953 | -
DHPPDA: diaminohydroxyphosphoribosylaminopyrimidine deaminase | 2,5-Diamino-6-hydroxy-4-(5-phosphoribosylamino)-pyrimidine + H2O + H+ → 5-Amino-6-(5-phosphoribosylamino)uracil + Ammonium | cytosol | 3.5.4.26 | ERR2221122.contigs.RAST.CDS.1951 and ERR2221122.contigs.RAST.CDS.1951 | -
APRAUR: 5-amino-6-(5-phosphoribosylamino)uracil reductase | 5-Amino-6-(5-phosphoribosylamino)uracil + H+ + NADPH → 5-Amino-6-(5-phosphoribitylamino)uracil + NADP+ | cytosol | 1.1.1.193 | ERR2221122.contigs.RAST.CDS.1951 | -
PMDPHT: pyrimidine phosphatase | 5-Amino-6-(5-phosphoribitylamino)uracil + H2O → 4-(1-D-Ribitylamino)-5-aminouracil + phosphate | cytosol | 3.1.3.- | - | -
GTPDPK: GTP diphosphokinase | ATP + GTP → AMP + Guanosine 3-diphosphate 5-triphosphate + H+ | cytosol | 2.7.6.5 | ERR2221122.contigs.RAST.CDS.2081 or (ERR2221122.contigs.RAST.CDS.43 or ERR2221122.contigs.RAST.CDS.126) | -

Genes: ERR2221122.contigs.RAST.CDS.1951, ERR2221122.contigs.RAST.CDS.1953, ERR2221122.contigs.RAST.CDS.380, ERR2221122.contigs.RAST.CDS.2459, ERR2221122.contigs.RAST.CDS.1656, ERR2221122.contigs.RAST.CDS.327, ERR2221122.contigs.RAST.CDS.2081, ERR2221122.contigs.RAST.CDS.43, ERR2221122.contigs.RAST.CDS.126, ERR2221122.contigs.RAST.CDS.1954, ERR2221122.contigs.RAST.CDS.1952